One subsystem of AGORA2 Clostridium sulfidigenes 113A c1, a genome-scale metabolic model of Clostridium sulfidigenes 113A c1, version 2.01: 18 reactions and 23 genes.

1. aspartate kinase, irreversible
   L-aspartate + ATP => 4-Phospho-L-aspartate + ADP  (cytosol)
   Genes: IO99_RS09625

2. aspartate-semialdehyde dehydrogenase, EC 1.2.1.11
   L-Aspartate 4-semialdehyde + NADP+ + phosphate <=> 4-Phospho-L-aspartate + H+ + NADPH  (cytosol)
   Genes: IO99_RS10190

3. homoserine dehydrogenase (NADH), EC 1.1.1.3
   L-homoserine + NAD+ <=> L-Aspartate 4-semialdehyde + H+ + NADH  (cytosol)
   Genes: IO99_RS07610

4. homoserine dehydrogenase (NADPH), EC 1.1.1.3
   L-homoserine + NADP+ <=> L-Aspartate 4-semialdehyde + H+ + NADPH  (cytosol)
   Genes: IO99_RS07610

5. 3-Phospho-D-glycerateNAD+ 2-oxidoreductase, EC 1.1.1.95
   3-Phospho-D-glycerate + NAD+ <=> 3-phosphonatooxypyruvate(3-) + H+ + NADH  (cytosol)
   Genes: IO99_RS15925 or IO99_RS03025

6. Phosphoserine Phosphatase (L-Serine), EC 3.1.3.3
   H2O + O-Phospho-L-serine => phosphate + L-serine  (cytosol)
   Genes: IO99_RS01005 or IO99_RS06225 or IO99_RS04210

7. glycine hydroxymethyltransferase
   L-serine + 5,6,7,8-Tetrahydrofolate => Glycine + H2O + 5,10-Methylenetetrahydrofolate  (cytosol)
   Genes: IO99_RS08090

8. glycine-cleavage complex, EC 1.4.4.2
   Glycine + H+ + Lipoylprotein => S-Aminomethyldihydrolipoylprotein + CO2  (cytosol)
   Genes: IO99_RS03190 or IO99_RS03185

9. glycine cleavage complex, EC 2.1.2.10
   S-Aminomethyldihydrolipoylprotein + 5,6,7,8-Tetrahydrofolate => Dihydrolipolprotein + 5,10-Methylenetetrahydrofolate + Ammonium  (cytosol)
   Genes: IO99_RS03180 and IO99_RS03175

10. glycine-cleavage complex, EC 1.8.1.4
   Dihydrolipolprotein + NAD+ => H+ + Lipoylprotein + NADH  (cytosol)
   Genes: (IO99_RS03195 or IO99_RS14090) or (IO99_RS03180 and unknown gene) or (IO99_RS03190 and IO99_RS03185 and IO99_RS03180)

11. glycine C-acetyltransferase, EC 2.3.1.29
   Acetyl-CoA + Glycine <=> L-2-amino-3-oxobutanoic acid + CoA  (cytosol)
   Genes: IO99_RS02085

12. serine-pyruvate aminotransferase, EC 2.6.1.51
   Pyruvate + L-serine <=> L-alanine + 3-hydroxypyruvate  (cytosol)
   Genes: unknown gene and (IO99_RS17830 or IO99_RS15920)

13. sarcosine oxidase, EC 1.5.3.1
   H2O + O2 + Sarcosine => formaldehyde + Glycine + Hydrogen peroxide  (cytosol)
   Genes: IO99_RS14735 and unknown gene

14. Threonine Synthase, EC 4.2.3.1
   H2O + O-phosphonato-L-homoserine(2-) => phosphate + L-threonine  (cytosol)
   Genes: IO99_RS11680

15. Threonine aldolase
   L-threonine => Acetaldehyde + Glycine  (cytosol)
   Genes: IO99_RS09715 or IO99_RS02485

16. L-threonine dehydrogenase, EC 1.1.1.103
   NAD+ + L-threonine => L-2-amino-3-oxobutanoic acid + H+ + NADH  (cytosol)
   Genes: IO99_RS02080

17. L-Threonine Deaminase, EC 4.3.1.19
   L-threonine => 2-Oxobutanoate + Ammonium  (cytosol)

18. 2-Oxobutanoate Dehydrogenase, Cytosolic
   2-Oxobutanoate + CoA + NAD+ => CO2 + NADH + Propanoyl-CoA  (cytosol)

Genes: IO99_RS10190, IO99_RS09625, IO99_RS03190, IO99_RS03185, IO99_RS03180, IO99_RS03175, IO99_RS03195, IO99_RS14090, IO99_RS08090, IO99_RS02085, IO99_RS07610, IO99_RS15925, IO99_RS03025, IO99_RS01005, IO99_RS06225, IO99_RS04210, IO99_RS14735, IO99_RS17830, IO99_RS15920, IO99_RS09715, IO99_RS02485, IO99_RS02080, IO99_RS11680

Subsystem: Glycine, serine, alanine, and threonine metabolism